# Solute transport > carrier-mediated transport > APC superfamily > proton:urea symporter (DUR)

Organism: Quercus lobata
Source: MapMan bin assignment (PLAZA 5.0)

Genes assigned to this bin (2):
- QL12p001913
- QL12p001923

Identifier: 24.2.3.7
Parent bin: Solute transport > carrier-mediated transport > APC superfamily
